# Phytohormone action > jasmonic acid > conjugation and degradation > jasmonoyl-amino acid synthetase (JAR1)

Organism: Digitaria exilis
Source: MapMan bin assignment (PLAZA 5.0)

Genes assigned to this bin (5):
Dexi3B01G0015400, Dexi5A01G0001550, Dexi5B01G0001560, Dexi8A01G0011570, Dexi8B01G0010450

Identifier: 11.7.3.2
Parent bin: Phytohormone action > jasmonic acid > conjugation and degradation
